Glycerophospholipid metabolism in Slackia equolifaciens DSM 24851 (part 1 of 2)
Subsystem of AGORA2 Slackia equolifaciens DSM 24851, a genome-scale metabolic model of Slackia equolifaciens DSM 24851, version 2.01. It holds 140 reactions and 16 genes.

- 14-methyl-hexa-decanoyl-ACP + Coenzyme A <=> acyl carrier protein + fa12coa,Anteiso-C17:0 CoA Anteisoheptadecanoyl-CoA in the cytosol. 14-methyl-hexa-decanoyl-ACP[acyl-carrier-protein] transferase (EC 2.3.1.180), encoded by Slackia_equolifaciens_DSM_24851__.RAST.CDS.72.
- 2-methylbutanoyl-CoA(4-) + acyl carrier protein <=> 2-methylbutanoyl-ACP,2-methylbutyryl-ACP + Coenzyme A in the cytosol. 2-methylbutanoyl-CoA[acyl-carrier-protein] transferase (EC 2.3.1.180), encoded by Slackia_equolifaciens_DSM_24851__.RAST.CDS.72.
- 12-methyl-tetra-decanoyl-ACP + Coenzyme A <=> acyl carrier protein + fa4coa,Anteiso-C15:0 CoA Anteisopentadecanoyl-CoA in the cytosol. 12-methyl-tetra-decanoyl-ACP[acyl-carrier-protein] transferase (EC 2.3.1.180), encoded by Slackia_equolifaciens_DSM_24851__.RAST.CDS.72.
- acyl carrier protein + isobutyryl-CoA(4-) <=> 2-methylpropionyl-ACP,isobutyryl-ACP + Coenzyme A in the cytosol. 2-methylpropionyl-CoA[acyl-carrier-protein] transferase (EC 2.3.1.180), encoded by Slackia_equolifaciens_DSM_24851__.RAST.CDS.72.
- 14-methyl-pentadecanoyl-ACP + Coenzyme A <=> acyl carrier protein + fa6coa,Iso-C16:0 CoA Isohexadecanoyl-CoA in the cytosol. 14-methyl-pentadecanoyl-ACP[acyl-carrier-protein] transferase (EC 2.3.1.180), encoded by Slackia_equolifaciens_DSM_24851__.RAST.CDS.72.
- 15-methyl-hexa-decanoyl-ACP + Coenzyme A <=> acyl carrier protein + fa11coa, Iso-C17:0 CoA Isoheptadecanoyl-CoA in the cytosol. 15-methyl-hexa-decanoyl-ACP[acyl-carrier-protein] transferase (EC 2.3.1.180), encoded by Slackia_equolifaciens_DSM_24851__.RAST.CDS.72.
- 13-methyl-tetra-decanoyl-ACP + Coenzyme A <=> acyl carrier protein + fa3coa,Iso-C15:0 CoA Isopentadecanoyl-CoA in the cytosol. 13-methyl-tetra-decanoyl-ACP[acyl-carrier-protein] transferase (EC 2.3.1.180), encoded by Slackia_equolifaciens_DSM_24851__.RAST.CDS.72.
- 12-methyl-tridecanoyl-ACP + Coenzyme A <=> acyl carrier protein + fa1coa,Iso-C14:0 CoA Isotetradecanoyl-CoA in the cytosol. 12-methyl-tridecanoyl-ACP[acyl-carrier-protein] transferase (EC 2.3.1.180), encoded by Slackia_equolifaciens_DSM_24851__.RAST.CDS.72.
- acyl carrier protein + Isovaleryl-CoA <=> 3-methylbutanoyl-ACP,isovaleryl-ACP + Coenzyme A in the cytosol. 3-methylbutanoyl-CoA[acyl-carrier-protein] transferase (EC 2.3.1.180), encoded by Slackia_equolifaciens_DSM_24851__.RAST.CDS.72.
- Coenzyme A + Palmitoyl-ACP (n-C16:0ACP) <=> acyl carrier protein + Palmitoyl-CoA (n-C16:0CoA) in the cytosol. hexadecanoyl-ACP[acyl-carrier-protein] transferase (EC 2.3.1.180), encoded by Slackia_equolifaciens_DSM_24851__.RAST.CDS.72.
- Coenzyme A + Octadecanoyl-ACP (n-C18:0ACP) <=> acyl carrier protein + Stearoyl-CoA (n-C18:0CoA) in the cytosol. stearyl-ACP[acyl-carrier-protein] transferase (EC 2.3.1.180), encoded by Slackia_equolifaciens_DSM_24851__.RAST.CDS.72.
- Coenzyme A + Myristoyl-ACP (n-C14:0ACP) <=> acyl carrier protein + Tetradecanoyl-CoA (n-C14:0CoA) in the cytosol. tetradecanoyl-ACP[acyl-carrier-protein] transferase (EC 2.3.1.180), encoded by Slackia_equolifaciens_DSM_24851__.RAST.CDS.72.
- 1-tetradecanoyl-sn-glycerol 3-phosphate + Tetradecanoyl-CoA (n-C14:0CoA) => Coenzyme A + 1,2-ditetradecanoyl-sn-glycerol 3-phosphate in the cytosol. myristoyl-1-acylglycerol-3-phosphate O-acyltransferase (EC 2.3.1.51), encoded by Slackia_equolifaciens_DSM_24851__.RAST.CDS.1938.
- CTP + proton + 1,2-ditetradecanoyl-sn-glycerol 3-phosphate => CDP-1,2-ditetradecanoylglycerol + Diphosphate in the cytosol. CDP-diacylglycerol synthetase (n-C14:0) (EC 2.7.7.41), encoded by Slackia_equolifaciens_DSM_24851__.RAST.CDS.27.
- CDP-1,2-ditetradecanoylglycerol + Glycerol 3-phosphate => CMP + proton + Phosphatidylglycerophosphate (ditetradecanoyl, n-C14:0) in the cytosol. Phosphatidylglycerol synthase (n-C14:0) (EC 2.7.8.5), encoded by Slackia_equolifaciens_DSM_24851__.RAST.CDS.662 or Slackia_equolifaciens_DSM_24851__.RAST.CDS.1958.
- 1-octadecanoyl-sn-glycerol 3-phosphate + Stearoyl-CoA (n-C18:0CoA) => Coenzyme A + 1,2-dioctadecanoyl-sn-glycerol 3-phosphate in the cytosol. stearoyl-1-acylglycerol-3-phosphate O-acyltransferase (EC 2.3.1.51), encoded by Slackia_equolifaciens_DSM_24851__.RAST.CDS.1938.
- CTP + proton + 1,2-dioctadecanoyl-sn-glycerol 3-phosphate => CDP-1,2-dioctadecanoylglycerol + Diphosphate in the cytosol. CDP-diacylglycerol synthetase (n-C18:0) (EC 2.7.7.41), encoded by Slackia_equolifaciens_DSM_24851__.RAST.CDS.27.
- CDP-1,2-dioctadecanoylglycerol + Glycerol 3-phosphate => CMP + proton + Phosphatidylglycerophosphate (dioctadecanoyl, n-C18:0) in the cytosol. Phosphatidylglycerol synthase (n-C18:0) (EC 2.7.8.5), encoded by Slackia_equolifaciens_DSM_24851__.RAST.CDS.1958 or Slackia_equolifaciens_DSM_24851__.RAST.CDS.662.
- Water + Phosphatidylglycerophosphate (dioctadecanoyl, n-C18:0) => Phosphatidylglycerol (dioctadecanoyl, n-C18:0) + hydrogenphosphate in the cytosol. phosphatidylglycerol phosphate phosphatase (n-C18:0) (EC 3.1.3.27), no gene assigned.
- 2 Phosphatidylglycerol (dioctadecanoyl, n-C18:0) <=> cardiolipin (tetraoctadecanoyl, n-C18:0) + Glycerol in the cytosol. stearoyl-cardiolipin synthase (EC 2.7.8.-), no gene assigned.
- 2 Phosphatidylglycerol (14-methyl-hexadecanoyl, anteiso-C17) <=> cardiolipin (14-methyl-hexadecanoyl, anteiso-C17) + Glycerol in the cytosol. anteisoheptadecanoyl-cardiolipin synthase (EC 2.7.8.-), no gene assigned.
- 2 Phosphatidylglycerol (15-methyl-hexadecanoyl, iso-C17) <=> cardiolipin (15-methyl-hexadecanoyl, iso-C17) + Glycerol in the cytosol. isoheptadecanoyl-cardiolipin synthase (EC 2.7.8.-), no gene assigned.
- ATP + Glycerol => ADP + Glycerol 3-phosphate + proton in the cytosol. Glycerol Kinase (EC 2.7.1.30), encoded by Slackia_equolifaciens_DSM_24851__.RAST.CDS.268.
- Dodecanoyl-ACP (n-C12:0ACP) + Glycerol 3-phosphate => 1-acyl-sn-glycerol 3-phosphate(2-) + acyl carrier protein in the cytosol. glycerol-3-phosphate acyltransferase (C12:0) (EC 2.3.1.15), encoded by Slackia_equolifaciens_DSM_24851__.RAST.CDS.1943 and Slackia_equolifaciens_DSM_24851__.RAST.CDS.756.
- 1-acyl-sn-glycerol 3-phosphate(2-) + Dodecanoyl-ACP (n-C12:0ACP) => acyl carrier protein + 1,2-didodecanoyl-sn-glycerol 3-phosphate in the cytosol. 1-tetradecanoyl-sn-glycerol 3-phosphate O-acyltransferase (n-C12:0) (EC 2.3.1.51), encoded by Slackia_equolifaciens_DSM_24851__.RAST.CDS.1938.
- CTP + proton + 1,2-didodecanoyl-sn-glycerol 3-phosphate => CDP-1,2-didodecanoylglycerol + Diphosphate in the cytosol. CDP-diacylglycerol synthetase (n-C12:0) (EC 2.7.7.41), encoded by Slackia_equolifaciens_DSM_24851__.RAST.CDS.27.
- CDP-1,2-didodecanoylglycerol + Glycerol 3-phosphate => CMP + proton + Phosphatidylglycerophosphate (didodecanoyl, n-C12:0) in the cytosol. Phosphatidylglycerol synthase (n-C12:0) (EC 2.7.8.5), encoded by Slackia_equolifaciens_DSM_24851__.RAST.CDS.1958 or Slackia_equolifaciens_DSM_24851__.RAST.CDS.662.
- 1-acyl-sn-glycerol 3-phosphate(2-) + Water => laurate + Glycerol 3-phosphate + proton in the cytosol. Lysophospholipase L1 (2-acylglycerophosphotidate, n-C12:0) (EC 3.1.1.5), encoded by Slackia_equolifaciens_DSM_24851__.RAST.CDS.278 or Slackia_equolifaciens_DSM_24851__.RAST.CDS.1576.
- Glycerol 3-phosphate + Myristoyl-ACP (n-C14:0ACP) => 1-tetradecanoyl-sn-glycerol 3-phosphate + acyl carrier protein in the cytosol. glycerol-3-phosphate acyltransferase (C14:0) (EC 2.3.1.15), encoded by Slackia_equolifaciens_DSM_24851__.RAST.CDS.1943 and Slackia_equolifaciens_DSM_24851__.RAST.CDS.756.
- 1-tetradecanoyl-sn-glycerol 3-phosphate + Myristoyl-ACP (n-C14:0ACP) => acyl carrier protein + 1,2-ditetradecanoyl-sn-glycerol 3-phosphate in the cytosol. 1-tetradecanoyl-sn-glycerol 3-phosphate O-acyltransferase (n-C14:0) (EC 2.3.1.51), encoded by Slackia_equolifaciens_DSM_24851__.RAST.CDS.1938.
- 1-tetradecanoyl-sn-glycerol 3-phosphate + Water => Glycerol 3-phosphate + proton + tetradecanoate (n-C14:0) in the cytosol. Lysophospholipase L1 (2-acylglycerophosphotidate, n-C14:0) (EC 3.1.1.5), encoded by Slackia_equolifaciens_DSM_24851__.RAST.CDS.1576 or Slackia_equolifaciens_DSM_24851__.RAST.CDS.278.
- Glycerol 3-phosphate + cis-tetradec-7-enoyl-[acyl-carrier protein] (n-C14:1) => 1-tetradec-7-enoyl-sn-glycerol 3-phosphate + acyl carrier protein in the cytosol. glycerol-3-phosphate acyltransferase (C14:1) (EC 2.3.1.15), encoded by Slackia_equolifaciens_DSM_24851__.RAST.CDS.756 and Slackia_equolifaciens_DSM_24851__.RAST.CDS.1943.
- 1-tetradec-7-enoyl-sn-glycerol 3-phosphate + cis-tetradec-7-enoyl-[acyl-carrier protein] (n-C14:1) => acyl carrier protein + 1,2-ditetradec-7-enoyl-sn-glycerol 3-phosphate in the cytosol. 1-tetradec-7-enoyl-sn-glycerol 3-phosphate O-acyltransferase (n-C14:1) (EC 2.3.1.51), encoded by Slackia_equolifaciens_DSM_24851__.RAST.CDS.1938.
- CTP + proton + 1,2-ditetradec-7-enoyl-sn-glycerol 3-phosphate => CDP-1,2-ditetradec-7-enoylglycerol + Diphosphate in the cytosol. CDP-diacylglycerol synthetase (n-C14:1) (EC 2.7.7.41), encoded by Slackia_equolifaciens_DSM_24851__.RAST.CDS.27.
- CDP-1,2-ditetradec-7-enoylglycerol + Glycerol 3-phosphate => CMP + proton + Phosphatidylglycerophosphate (ditetradec-7-enoyl, n-C14:1) in the cytosol. Phosphatidylglycerol synthase (n-C14:1) (EC 2.7.8.5), encoded by Slackia_equolifaciens_DSM_24851__.RAST.CDS.1958 or Slackia_equolifaciens_DSM_24851__.RAST.CDS.662.
- 1-tetradec-7-enoyl-sn-glycerol 3-phosphate + Water => Glycerol 3-phosphate + proton + tetradecenoate (n-C14:1) in the cytosol. Lysophospholipase L1 (2-acylglycerophosphotidate, n-C14:1) (EC 3.1.1.5), encoded by Slackia_equolifaciens_DSM_24851__.RAST.CDS.1576 or Slackia_equolifaciens_DSM_24851__.RAST.CDS.278.
- Glycerol 3-phosphate + Palmitoyl-ACP (n-C16:0ACP) => 1-hexadecanoyl-sn-glycerol 3-phosphate + acyl carrier protein in the cytosol. glycerol-3-phosphate acyltransferase (C16:0) (EC 2.3.1.15), encoded by Slackia_equolifaciens_DSM_24851__.RAST.CDS.1943 and Slackia_equolifaciens_DSM_24851__.RAST.CDS.756.
- 1-hexadecanoyl-sn-glycerol 3-phosphate + Palmitoyl-CoA (n-C16:0CoA) => Coenzyme A + 1,2-dihexadecanoyl-sn-glycerol 3-phosphate in the cytosol. palmitoyl-1-acylglycerol-3-phosphate O-acyltransferase (EC 2.3.1.51), encoded by Slackia_equolifaciens_DSM_24851__.RAST.CDS.1938.
- CTP + proton + 1,2-dihexadecanoyl-sn-glycerol 3-phosphate => CDP-1,2-dihexadecanoylglycerol + Diphosphate in the cytosol. CDP-diacylglycerol synthetase (n-C16:0) (EC 2.7.7.41), encoded by Slackia_equolifaciens_DSM_24851__.RAST.CDS.27.
- CDP-1,2-dihexadecanoylglycerol + Glycerol 3-phosphate => CMP + proton + Phosphatidylglycerophosphate (dihexadecanoyl, n-C16:0) in the cytosol. Phosphatidylglycerol synthase (n-C16:0) (EC 2.7.8.5), encoded by Slackia_equolifaciens_DSM_24851__.RAST.CDS.1958 or Slackia_equolifaciens_DSM_24851__.RAST.CDS.662.
- 1-hexadecanoyl-sn-glycerol 3-phosphate + Palmitoyl-ACP (n-C16:0ACP) => acyl carrier protein + 1,2-dihexadecanoyl-sn-glycerol 3-phosphate in the cytosol. 1-hexadecanoyl-sn-glycerol 3-phosphate O-acyltransferase (n-C16:0) (EC 2.3.1.51), encoded by Slackia_equolifaciens_DSM_24851__.RAST.CDS.1938.
- 1-hexadecanoyl-sn-glycerol 3-phosphate + Water => Glycerol 3-phosphate + proton + Hexadecanoate (n-C16:0) in the cytosol. Lysophospholipase L1 (2-acylglycerophosphotidate, n-C16:0) (EC 3.1.1.5), encoded by Slackia_equolifaciens_DSM_24851__.RAST.CDS.1576 or Slackia_equolifaciens_DSM_24851__.RAST.CDS.278.
- Glycerol 3-phosphate + cis-hexadec-9-enoyl-[acyl-carrier protein] (n-C16:1) => 1-hexadec-9-enoyl-sn-glycerol 3-phosphate + acyl carrier protein in the cytosol. glycerol-3-phosphate acyltransferase (C16:1) (EC 2.3.1.15), encoded by Slackia_equolifaciens_DSM_24851__.RAST.CDS.1943 and Slackia_equolifaciens_DSM_24851__.RAST.CDS.756.
- 1-hexadec-9-enoyl-sn-glycerol 3-phosphate + cis-hexadec-9-enoyl-[acyl-carrier protein] (n-C16:1) => acyl carrier protein + 1,2-dihexadec-9-enoyl-sn-glycerol 3-phosphate in the cytosol. 1-hexadec-7-enoyl-sn-glycerol 3-phosphate O-acyltransferase (n-C16:1) (EC 2.3.1.51), encoded by Slackia_equolifaciens_DSM_24851__.RAST.CDS.1938.
- CTP + proton + 1,2-dihexadec-9-enoyl-sn-glycerol 3-phosphate => CDP-1,2-dihexadec-9-enoylglycerol + Diphosphate in the cytosol. CDP-diacylglycerol synthetase (n-C16:1) (EC 2.7.7.41), encoded by Slackia_equolifaciens_DSM_24851__.RAST.CDS.27.
- CDP-1,2-dihexadec-9-enoylglycerol + Glycerol 3-phosphate => CMP + proton + Phosphatidylglycerophosphate (dihexadec-9-enoyl, n-C16:1) in the cytosol. Phosphatidylglycerol synthase (n-C16:1) (EC 2.7.8.5), encoded by Slackia_equolifaciens_DSM_24851__.RAST.CDS.1958 or Slackia_equolifaciens_DSM_24851__.RAST.CDS.662.
- 1-hexadec-9-enoyl-sn-glycerol 3-phosphate + Water => Glycerol 3-phosphate + proton + Hexadecenoate (n-C16:1) in the cytosol. Lysophospholipase L1 (2-acylglycerophosphotidate, n-C16:1) (EC 3.1.1.5), encoded by Slackia_equolifaciens_DSM_24851__.RAST.CDS.278 or Slackia_equolifaciens_DSM_24851__.RAST.CDS.1576.
- Glycerol 3-phosphate + Octadecanoyl-ACP (n-C18:0ACP) => 1-octadecanoyl-sn-glycerol 3-phosphate + acyl carrier protein in the cytosol. glycerol-3-phosphate acyltransferase (C18:0) (EC 2.3.1.15), encoded by Slackia_equolifaciens_DSM_24851__.RAST.CDS.1943 and Slackia_equolifaciens_DSM_24851__.RAST.CDS.756.
- 1-octadecanoyl-sn-glycerol 3-phosphate + Octadecanoyl-ACP (n-C18:0ACP) => acyl carrier protein + 1,2-dioctadecanoyl-sn-glycerol 3-phosphate in the cytosol. 1-octadecanoyl-sn-glycerol 3-phosphate O-acyltransferase (n-C18:0) (EC 2.3.1.51), encoded by Slackia_equolifaciens_DSM_24851__.RAST.CDS.1938.
- 1-octadecanoyl-sn-glycerol 3-phosphate + Water => Glycerol 3-phosphate + proton + octadecanoate (n-C18:0) in the cytosol. Lysophospholipase L1 (2-acylglycerophosphotidate, n-C18:0) (EC 3.1.1.5), encoded by Slackia_equolifaciens_DSM_24851__.RAST.CDS.278 or Slackia_equolifaciens_DSM_24851__.RAST.CDS.1576.
- Glycerol 3-phosphate + cis-octadec-11-enoyl-[acyl-carrier protein] (n-C18:1) => 1-octadec-11-enoyl-sn-glycerol 3-phosphate + acyl carrier protein in the cytosol. glycerol-3-phosphate acyltransferase (C18:1) (EC 2.3.1.15), encoded by Slackia_equolifaciens_DSM_24851__.RAST.CDS.1943 and Slackia_equolifaciens_DSM_24851__.RAST.CDS.756.
- 1-octadec-11-enoyl-sn-glycerol 3-phosphate + cis-octadec-11-enoyl-[acyl-carrier protein] (n-C18:1) => acyl carrier protein + 1,2-dioctadec-11-enoyl-sn-glycerol 3-phosphate in the cytosol. 1-octadec-7-enoyl-sn-glycerol 3-phosphate O-acyltransferase (n-C18:1) (EC 2.3.1.51), encoded by Slackia_equolifaciens_DSM_24851__.RAST.CDS.1938.
- CTP + proton + 1,2-dioctadec-11-enoyl-sn-glycerol 3-phosphate => CDP-1,2-dioctadec-11-enoylglycerol + Diphosphate in the cytosol. CDP-diacylglycerol synthetase (n-C18:1) (EC 2.7.7.41), encoded by Slackia_equolifaciens_DSM_24851__.RAST.CDS.27.
- CDP-1,2-dioctadec-11-enoylglycerol + Glycerol 3-phosphate => CMP + proton + Phosphatidylglycerophosphate (dioctadec-11-enoyl, n-C18:1) in the cytosol. Phosphatidylglycerol synthase (n-C18:1) (EC 2.7.8.5), encoded by Slackia_equolifaciens_DSM_24851__.RAST.CDS.1958 or Slackia_equolifaciens_DSM_24851__.RAST.CDS.662.
- 1-octadec-11-enoyl-sn-glycerol 3-phosphate + Water => Glycerol 3-phosphate + proton + octadecenoate (n-C18:1) in the cytosol. Lysophospholipase L1 (2-acylglycerophosphotidate, n-C18:1) (EC 3.1.1.5), encoded by Slackia_equolifaciens_DSM_24851__.RAST.CDS.1576 or Slackia_equolifaciens_DSM_24851__.RAST.CDS.278.
- fa4coa,Anteiso-C15:0 CoA Anteisopentadecanoyl-CoA + Glycerol 3-phosphate + proton => 1-anteisopentadecanoyl-sn-glycerol 3-phosphate (12-methyl-tetradecanoyl, anteiso-C15) + Coenzyme A in the cytosol. anteisopentadecanoyl-glycerol-3-phosphate O-acyltransferase (EC 2.3.1.15), encoded by Slackia_equolifaciens_DSM_24851__.RAST.CDS.756 and Slackia_equolifaciens_DSM_24851__.RAST.CDS.1943.
- 1-anteisopentadecanoyl-sn-glycerol 3-phosphate (12-methyl-tetradecanoyl, anteiso-C15) + fa4coa,Anteiso-C15:0 CoA Anteisopentadecanoyl-CoA => Coenzyme A + proton + 1,2-dianteisopentadecanoyl-sn-glycerol 3-phosphate (12-methyl-tetradecanoyl, anteiso-C15) in the cytosol. anteisopentadecanoyl-1-acylglycerol-3-phosphate O-acyltransferase (EC 2.3.1.51), encoded by Slackia_equolifaciens_DSM_24851__.RAST.CDS.1938.
- CTP + proton + 1,2-dianteisopentadecanoyl-sn-glycerol 3-phosphate (12-methyl-tetradecanoyl, anteiso-C15) => CDP-1,2-dianteisopentadecanoylglycerol (12-methyl-tetradecanoyl, anteiso-C15) + Diphosphate in the cytosol. anteisopentadecanoyl-phosphatidate cytidylyltransferase (EC 2.7.7.41), encoded by Slackia_equolifaciens_DSM_24851__.RAST.CDS.27.
- CDP-1,2-dianteisopentadecanoylglycerol (12-methyl-tetradecanoyl, anteiso-C15) + Glycerol 3-phosphate => CMP + proton + Phosphatidylglycerophosphate (12-methyl-tetradecanoyl, anteiso-C15) in the cytosol. anteisopentadecanoyl-CDPdiacylglycerolsn-glycerol-3-phosphate 3-phosphatidyltransferase (EC 2.7.8.5), encoded by Slackia_equolifaciens_DSM_24851__.RAST.CDS.662 or Slackia_equolifaciens_DSM_24851__.RAST.CDS.1958.
- fa12coa,Anteiso-C17:0 CoA Anteisoheptadecanoyl-CoA + Glycerol 3-phosphate => 1-anteisoheptadecanoyl-sn-glycerol 3-phosphate (14-methyl-hexadecanoyl, anteiso-C17) + Coenzyme A in the cytosol. anteisoheptadecanoyl-glycerol-3-phosphate O-acyltransferase (EC 2.3.1.15), encoded by Slackia_equolifaciens_DSM_24851__.RAST.CDS.756 and Slackia_equolifaciens_DSM_24851__.RAST.CDS.1943.
- 1-anteisoheptadecanoyl-sn-glycerol 3-phosphate (14-methyl-hexadecanoyl, anteiso-C17) + fa12coa,Anteiso-C17:0 CoA Anteisoheptadecanoyl-CoA => Coenzyme A + 1,2-dianteisoheptadecanoyl-sn-glycerol 3-phosphate (14-methyl-hexadecanoyl, anteiso-C17) in the cytosol. anteisoheptadecanoyl-1-acylglycerol-3-phosphate O-acyltransferase (EC 2.3.1.51), encoded by Slackia_equolifaciens_DSM_24851__.RAST.CDS.1938.
- CTP + proton + 1,2-dianteisoheptadecanoyl-sn-glycerol 3-phosphate (14-methyl-hexadecanoyl, anteiso-C17) => CDP-1,2-dianteisoheptadecanoylglycerol (14-methyl-hexadecanoyl, anteiso-C17) + Diphosphate in the cytosol. anteisoheptadecanoyl-phosphatidate cytidylyltransferase (EC 2.7.7.41), encoded by Slackia_equolifaciens_DSM_24851__.RAST.CDS.27.
- CDP-1,2-dianteisoheptadecanoylglycerol (14-methyl-hexadecanoyl, anteiso-C17) + Glycerol 3-phosphate => CMP + proton + Phosphatidylglycerophosphate (14-methyl-hexadecanoyl, anteiso-C17) in the cytosol. anteisoheptadecanoyl-CDPdiacylglycerolsn-glycerol-3-phosphate 3-phosphatidyltransferase (EC 2.7.8.5), encoded by Slackia_equolifaciens_DSM_24851__.RAST.CDS.662 or Slackia_equolifaciens_DSM_24851__.RAST.CDS.1958.
- Water + Phosphatidylglycerophosphate (14-methyl-hexadecanoyl, anteiso-C17) => Phosphatidylglycerol (14-methyl-hexadecanoyl, anteiso-C17) + hydrogenphosphate in the cytosol. anteisoheptadecanoyl-Phosphatidylglycerophosphate phosphohydrolase (EC 3.1.3.27), no gene assigned.
- CDP-1,2-dianteisoheptadecanoylglycerol (14-methyl-hexadecanoyl, anteiso-C17) + L-serine => CMP + proton + Phosphatidylserine (14-methyl-hexadecanoyl, anteiso-C17) in the cytosol. anteisoheptadecanoyl-CDPdiacylglycerol-serine O-phosphatidyltransferase (EC 2.7.8.8), no gene assigned.
- proton + Phosphatidylserine (14-methyl-hexadecanoyl, anteiso-C17) => Carbon dioxide + Phosphatidylethanolamine (14-methyl-hexadecanoyl, anteiso-C17) in the cytosol. anteisoheptadecanoyl-phosphatidylserine decarboxylase (EC 4.1.1.65), no gene assigned.
- Glycerol 3-phosphate + proton + fa1coa,Iso-C14:0 CoA Isotetradecanoyl-CoA => 1-isotetradecanoyl-sn-glycerol 3-phosphate (12-methyl-tridecanoyl, iso-C14) + Coenzyme A in the cytosol. isotetradecanoyl-glycerol-3-phosphate O-acyltransferase (EC 2.3.1.15), encoded by Slackia_equolifaciens_DSM_24851__.RAST.CDS.1943 and Slackia_equolifaciens_DSM_24851__.RAST.CDS.756.
- 1-isotetradecanoyl-sn-glycerol 3-phosphate (12-methyl-tridecanoyl, iso-C14) + fa1coa,Iso-C14:0 CoA Isotetradecanoyl-CoA => Coenzyme A + proton + 1,2-diisotetradecanoyl-sn-glycerol 3-phosphate (12-methyl-tridecanoyl, iso-C14) in the cytosol. isotetradecanoyl-1-acylglycerol-3-phosphate O-acyltransferase (EC 2.3.1.51), encoded by Slackia_equolifaciens_DSM_24851__.RAST.CDS.1938.
- CTP + proton + 1,2-diisotetradecanoyl-sn-glycerol 3-phosphate (12-methyl-tridecanoyl, iso-C14) => CDP-1,2-diisotetradecanoylglycerol (12-methyl-tridecanoyl, iso-C14) + Diphosphate in the cytosol. isotetradecanoyl-phosphatidate cytidylyltransferase (EC 2.7.7.41), encoded by Slackia_equolifaciens_DSM_24851__.RAST.CDS.27.
- CDP-1,2-diisotetradecanoylglycerol (12-methyl-tridecanoyl, iso-C14) + Glycerol 3-phosphate => CMP + proton + Phosphatidylglycerophosphate (12-methyltridecanoyl, iso-C14) in the cytosol. isotetradecanoyl-CDPdiacylglycerolsn-glycerol-3-phosphate 3-phosphatidyltransferase (EC 2.7.8.5), encoded by Slackia_equolifaciens_DSM_24851__.RAST.CDS.1958 or Slackia_equolifaciens_DSM_24851__.RAST.CDS.662.
- Glycerol 3-phosphate + proton + fa3coa,Iso-C15:0 CoA Isopentadecanoyl-CoA => 1-isopentadecanoyl-sn-glycerol 3-phosphate (13-methyl-tetradecanoyl, iso-C15) + Coenzyme A in the cytosol. isopentadecanoyl-glycerol-3-phosphate O-acyltransferase (EC 2.3.1.15), encoded by Slackia_equolifaciens_DSM_24851__.RAST.CDS.1943 and Slackia_equolifaciens_DSM_24851__.RAST.CDS.756.
- 1-isopentadecanoyl-sn-glycerol 3-phosphate (13-methyl-tetradecanoyl, iso-C15) + fa3coa,Iso-C15:0 CoA Isopentadecanoyl-CoA => Coenzyme A + proton + 1,2-diisopentadecanoyl-sn-glycerol 3-phosphate (13-methyl-tetradecanoyl, iso-C15) in the cytosol. isopentadecanoyl-1-acylglycerol-3-phosphate O-acyltransferase (EC 2.3.1.51), encoded by Slackia_equolifaciens_DSM_24851__.RAST.CDS.1938.